Organism: Populus trichocarpa
Source: PlantGSEA

Genes (1):
- Potri.006G023500

Gene list: KEGG_FANCONI_ANEMIA_GROUP_D2_PROTEIN
fanconi anemia group D2 protein
